Selenocompound metabolism in Ogataea polymorpha
Subsystem of modelHpoBIGG (hanpo-GEM), a genome-scale metabolic model of Ogataea polymorpha. It holds 11 reactions and 11 genes.

1. methionyl-tRNA synthetase, EC 6.1.1.10
   ATP + L-methionine + tRNA(Met) -> AMP + diphosphate + Met-tRNA(Met)  (mitochondrion)
   Genes: Hanpo2_100743
   Evidence: PMID 2645139
   KEGG R03659
   Note: Included by getModelFromHomology

2. sulfate adenylyltransferase, EC 2.7.7.4
   ATP + H+ + sulphate -> 5'-adenylyl sulfate + diphosphate  (cytoplasm)
   Genes: Hanpo2_16498 or Hanpo2_25166
   Evidence: PMID 197388
   KEGG R00529
   Note: Included by getModelFromHomology

3. thioredoxin reductase (NADPH), EC 1.8.1.9
   H+ + NADPH + TRX1 disulphide -> NADP(+) + TRX1  (cytoplasm)
   Genes: (Hanpo2_9853 and Hanpo2_15714) or (Hanpo2_9853 and Hanpo2_47747) or Hanpo2_9853
   KEGG R02016
   Note: Included by getModelFromHomology

4. thioredoxin reductase (NADPH), EC 1.8.1.7, 1.8.1.9
   H+ + NADPH + TRX1 disulphide -> NADP(+) + TRX1  (mitochondrion)
   Genes: (Hanpo2_47747 and Hanpo2_15533) or (Hanpo2_47747 and Hanpo2_9853)
   Evidence: PMID 15701801
   KEGG R02016
   Note: Included by getModelFromHomology

5. 5-methyltetrahydropteroyltriglutamate-homocysteine S-methyltransferase, EC 2.1.1.14
   5-methyltetrahydropteroyltri-L-glutamic acid + L-homocysteine -> L-methionine + tetrahydropteroyltri-L-glutamic acid  (cytoplasm)
   Genes: Hanpo2_17032
   Evidence: PMID 3542720
   KEGG R04405
   Note: Included by getModelFromHomology

6. methionyl-tRNA synthetase, EC 6.1.1.10
   ATP + L-methionine + tRNA(Met) -> AMP + diphosphate + Met-tRNA(Met)  (cytoplasm)
   Genes: Hanpo2_84152
   Evidence: PMID 6304034
   KEGG R03659
   Note: Included by getModelFromHomology

7. cystathionine g-lyase, EC 4.4.1.1
   H2O + L-cystathionine -> 2-oxobutanoate + ammonium + L-cysteine  (cytoplasm)
   Genes: Hanpo2_47169
   Evidence: PMID 1577698
   Note: Included by getModelFromHomology

8. cystathionine gamma-synthase, EC 2.5.1.48
   L-cysteine + O-acetyl-L-homoserine -> acetate + H+ + L-cystathionine  (cytoplasm)
   Genes: Hanpo2_15783
   Evidence: PMID 10821189
   KEGG R03217
   Note: Included by getModelFromHomology

9. O-succinylhomoserine lyase (L-cysteine), EC 4.4.1.1
   L-cysteine + O-succinyl-L-homoserine <-> H+ + L-cystathionine + succinate  (cytoplasm)
   Genes: Hanpo2_15783 or Hanpo2_47169
   Evidence: PMID 8511969
   KEGG R03260
   Note: Included by getModelFromHomology

10. cystathionine b-lyase, EC 4.4.1.8
   H2O + L-cystathionine -> ammonium + L-homocysteine + pyruvate  (cytoplasm)
   Genes: Hanpo2_47169
   Evidence: PMID 10922376
   Note: Included by getModelFromHomology

11. methionine synthase, EC 2.1.1.14
   5-methyltetrahydrofolate + L-homocysteine -> H+ + L-methionine + THF  (cytoplasm)
   Genes: Hanpo2_17032
   Evidence: PMID 16083849
   KEGG R00946
   Note: Included by getModelFromHomology